Vesicle trafficking > post-Golgi trafficking > vesicle tethering > HOPS/CORVET tethering complexes > component VPS11
Panicum hallii, MapMan bin assignment (PLAZA 5.0)

Identifier: 22.3.4.9.1
Parent bin: Vesicle trafficking > post-Golgi trafficking > vesicle tethering > HOPS/CORVET tethering complexes

Genes assigned to this bin (2):
- Pahal.3G249500
- Pahal.7G120400
